Organism: Solanum lycopersicum
Source: MapMan bin assignment (PLAZA 5.0)

Acetic acid biosynthesis (8):
ADH2, ALDH2B7a, LOC101254910, LOC101257095, LOC101261114, LOC101246495, LOC101247173, LOC101256911

Lactic acid (2):
- ldh1 (L-lactate dehydrogenase)
- ldh2 (L-lactate dehydrogenase)

MapMan bin: Carbohydrate metabolism > fermentation
Identifier: 3.11
Parent bin: Carbohydrate metabolism
Child terms with annotated genes: Carbohydrate metabolism > fermentation > acetic acid biosynthesis (8); Carbohydrate metabolism > fermentation > lactic acid fermentation (2)
